A KEGG organism pathway
Organism: Zalophus californianus (California sea lion) (Eukaryotes > Animals > Mammals > Carnivora)
The steps and any description are KEGG's general ones. This genome's genes are matched to them by orthology.

[Reaction sequence 1]
1) Pyruvate + Thiamin diphosphate => 2-(alpha-Hydroxyethyl)thiamine diphosphate. Pyruvate + Thiamin diphosphate <=> 2-(alpha-Hydroxyethyl)thiamine diphosphate + CO2 (R00014, EC 1.2.4.1). Catalysed by pyruvate dehydrogenase E1 component subunit alpha: PDHA2 (113924972), PDHA1 (113930616); pyruvate dehydrogenase E1 component subunit beta: PDHB (113916646), 113924052.
2) 2-(alpha-Hydroxyethyl)thiamine diphosphate + Enzyme N6-(lipoyl)lysine <=> [Dihydrolipoyllysine-residue acetyltransferase] S-acetyldihydrolipoyllysine + Thiamin diphosphate (R03270, EC 1.2.4.1). Catalysed by pyruvate dehydrogenase E1 component subunit alpha: PDHA2, PDHA1; pyruvate dehydrogenase E1 component subunit beta: PDHB, 113924052.
3) [Dihydrolipoyllysine-residue acetyltransferase] S-acetyldihydrolipoyllysine => Acetyl-CoA + Enzyme N6-(dihydrolipoyl)lysine. Acetyl-CoA + Enzyme N6-(dihydrolipoyl)lysine <=> CoA + [Dihydrolipoyllysine-residue acetyltransferase] S-acetyldihydrolipoyllysine (R02569, EC 2.3.1.12). Catalysed by pyruvate dehydrogenase E2 component (dihydrolipoyllysine-residue acetyltransferase): DLAT (113913824).
  Alternative to steps 1-3: Pyruvate => Acetyl-CoA. Pyruvate + CoA + NAD+ <=> Acetyl-CoA + CO2 + NADH + H+ (R00209, EC 1.2.1.104). Catalysed by pyruvate dehydrogenase E1 component subunit alpha: PDHA2, PDHA1; pyruvate dehydrogenase E1 component subunit beta: PDHB, 113924052; dihydrolipoyl dehydrogenase: DLD (113911884), 113929215; pyruvate dehydrogenase E2 component (dihydrolipoyllysine-residue acetyltransferase): DLAT.
4) Enzyme N6-(dihydrolipoyl)lysine <=> Enzyme N6-(lipoyl)lysine. Enzyme N6-(dihydrolipoyl)lysine + NAD+ <=> Enzyme N6-(lipoyl)lysine + NADH + H+ (R07618, EC 1.8.1.4). Catalysed by dihydrolipoyl dehydrogenase: DLD, 113929215.

[Reaction sequence 2]
1) Glycine + Lipoylprotein <=> [Protein]-S8-aminomethyldihydrolipoyllysine + CO2 (R03425, EC 1.4.4.2). Catalysed by glycine cleavage system P protein (glycine dehydrogenase): GLDC (113934774).
2) [Protein]-S8-aminomethyldihydrolipoyllysine + Tetrahydrofolate <=> Dihydrolipoylprotein + 5,10-Methylenetetrahydrofolate + Ammonia (R04125, EC 2.1.2.10). Catalysed by glycine cleavage system T protein (aminomethyltransferase): AMT (113916292).
3) Dihydrolipoylprotein <=> Lipoylprotein. Dihydrolipoylprotein + NAD+ <=> Lipoylprotein + NADH + H+ (R03815, EC 1.8.1.4). Catalysed by dihydrolipoyl dehydrogenase: DLD, 113929215.
4) From the substrate of step 2: Glycine + Tetrahydrofolate => Ammonia + 5,10-Methylenetetrahydrofolate. Glycine + Tetrahydrofolate + NAD+ <=> 5,10-Methylenetetrahydrofolate + Ammonia + CO2 + NADH + H+ (R01221, EC 1.4.1.27). Catalysed by glycine cleavage system P protein (glycine dehydrogenase): GLDC; dihydrolipoyl dehydrogenase: DLD, 113929215; glycine cleavage system T protein (aminomethyltransferase): AMT; glycine cleavage system H protein: 113913766, 113925247, 113930864, GCSH (113936036), 113938199.

[Reaction sequence 3]
1) Octanoyl-[acp] => [Glycine cleavage system H]-N6-octanoyl-L-lysine. Octanoyl-[acp] + Glycine cleavage system H <=> [Glycine cleavage system H]-N6-octanoyl-L-lysine + Acyl-carrier protein (R12428, EC 2.3.1.181). Catalysed by lipoyl(octanoyl) transferase 2: LIPT2 (113914544).
2) [Glycine cleavage system H]-N6-octanoyl-L-lysine => Dihydrolipoylprotein. [Glycine cleavage system H]-N6-octanoyl-L-lysine + [Fe-S] cluster scaffold protein carrying a [4Fe-4S]2+ cluster + 2 S-Adenosyl-L-methionine + 2 Reduced [2Fe-2S] ferredoxin + 8 H+ <=> Dihydrolipoylprotein + [Fe-S] cluster scaffold protein + 2 Hydrogen sulfide + 4 Fe2+ + 2 L-Methionine + 2 5'-Deoxyadenosine + 2 Oxidized [2Fe-2S] ferredoxin (R12424, EC 2.8.1.8). Catalysed by lipoyl synthase: LIAS (113924288).
3) Dihydrolipoylprotein => Enzyme N6-(dihydrolipoyl)lysine. Dihydrolipoylprotein + Lipoyl-carrier protein E2 <=> Glycine cleavage system H + Enzyme N6-(dihydrolipoyl)lysine (R12432, EC 2.3.1.204). Catalysed by lipoyltransferase 1: LIPT1 (113937122).

[Reaction sequence 4]
1) Octanoyl-[acp] => [Lipoyl-carrier protein E2]-N6-octanoyl-L-lysine. Octanoyl-[acp] + Lipoyl-carrier protein E2 <=> [Lipoyl-carrier protein E2]-N6-octanoyl-L-lysine + Acyl-carrier protein (R12427, EC 2.3.1.181). Catalysed by lipoyltransferase 1: LIPT1.
2) [Lipoyl-carrier protein E2]-N6-octanoyl-L-lysine => Enzyme N6-(dihydrolipoyl)lysine. [Lipoyl-carrier protein E2]-N6-octanoyl-L-lysine + [Fe-S] cluster scaffold protein carrying a [4Fe-4S]2+ cluster + 2 S-Adenosyl-L-methionine + 2 Reduced [2Fe-2S] ferredoxin + 8 H+ <=> Enzyme N6-(dihydrolipoyl)lysine + [Fe-S] cluster scaffold protein + 2 Hydrogen sulfide + 4 Fe2+ + 2 L-Methionine + 2 5'-Deoxyadenosine + 2 Oxidized [2Fe-2S] ferredoxin (R12423, EC 2.8.1.8). Catalysed by lipoyl synthase: LIAS.
3) From the substrate of step 1: Octanoyl-[acp] => [Glycine cleavage system H]-N6-octanoyl-L-lysine. Reaction R12428 (LIPT2), as in step 1 of reaction sequence 3.
4) [Glycine cleavage system H]-N6-octanoyl-L-lysine => Dihydrolipoylprotein. Reaction R12424 (LIAS), as in step 2 of reaction sequence 3.

[Further reactions]
  Links Enzyme N6-(dihydrolipoyl)lysine + 2-Methylpropanoyl-CoA and [Dihydrolipoyllysine-residue (2-methylpropanoyl)transferase] S-(2-methylpropanoyl)dihydrolipoyllysine. 2-Methylpropanoyl-CoA + Enzyme N6-(dihydrolipoyl)lysine <=> CoA + [Dihydrolipoyllysine-residue (2-methylpropanoyl)transferase] S-(2-methylpropanoyl)dihydrolipoyllysine (R02662, EC 2.3.1.168). Catalysed by 2-oxoisovalerate dehydrogenase E2 component (dihydrolipoyl transacylase): DBT (113937648).
  Links Enzyme N6-(dihydrolipoyl)lysine + (S)-2-Methylbutanoyl-CoA and [Dihydrolipoyllysine-residue (2-methylpropanoyl)transferase] S-(2-methylbutanoyl)dihydrolipoyllysine. (S)-2-Methylbutanoyl-CoA + Enzyme N6-(dihydrolipoyl)lysine <=> CoA + [Dihydrolipoyllysine-residue (2-methylpropanoyl)transferase] S-(2-methylbutanoyl)dihydrolipoyllysine (R03174, EC 2.3.1.168). Catalysed by 2-oxoisovalerate dehydrogenase E2 component (dihydrolipoyl transacylase): DBT.
  Links Enzyme N6-(dihydrolipoyl)lysine + 3-Methylbutanoyl-CoA and [Dihydrolipoyllysine-residue (2-methylpropanoyl)transferase] S-(3-methylbutanoyl)dihydrolipoyllysine. 3-Methylbutanoyl-CoA + Enzyme N6-(dihydrolipoyl)lysine <=> CoA + [Dihydrolipoyllysine-residue (2-methylpropanoyl)transferase] S-(3-methylbutanoyl)dihydrolipoyllysine (R04097, EC 2.3.1.168). Catalysed by 2-oxoisovalerate dehydrogenase E2 component (dihydrolipoyl transacylase): DBT.
  2-Oxoglutarate + Thiamin diphosphate => 3-Carboxy-1-hydroxypropyl-ThPP. 2-Oxoglutarate + Thiamin diphosphate <=> 3-Carboxy-1-hydroxypropyl-ThPP + CO2 (R00621, EC 1.2.4.2). Catalysed by 2-oxoglutarate dehydrogenase E1 component: OGDH (113911040), OGDHL (113923911).
  3-Carboxy-1-hydroxypropyl-ThPP + Enzyme N6-(lipoyl)lysine <=> [Dihydrolipoyllysine-residue succinyltransferase] S-succinyldihydrolipoyllysine + Thiamin diphosphate (R03316, EC 1.2.4.2). Catalysed by 2-oxoglutarate dehydrogenase E1 component: OGDH, OGDHL.
  Links Thiamin diphosphate + 3-Methyl-2-oxobutanoic acid and 2-Methyl-1-hydroxypropyl-ThPP. 3-Methyl-2-oxobutanoic acid + Thiamin diphosphate <=> 2-Methyl-1-hydroxypropyl-ThPP + CO2 (R07599, EC 1.2.4.4). Catalysed by 2-oxoisovalerate dehydrogenase E1 component subunit alpha: BCKDHA (113935712); 2-oxoisovalerate dehydrogenase E1 component subunit beta: BCKDHB (113927687).
  Links 2-Methyl-1-hydroxypropyl-ThPP + Enzyme N6-(lipoyl)lysine and Thiamin diphosphate + [Dihydrolipoyllysine-residue (2-methylpropanoyl)transferase] S-(2-methylpropanoyl)dihydrolipoyllysine. 2-Methyl-1-hydroxypropyl-ThPP + Enzyme N6-(lipoyl)lysine <=> [Dihydrolipoyllysine-residue (2-methylpropanoyl)transferase] S-(2-methylpropanoyl)dihydrolipoyllysine + Thiamin diphosphate (R07600, EC 1.2.4.4). Catalysed by 2-oxoisovalerate dehydrogenase E1 component subunit alpha: BCKDHA; 2-oxoisovalerate dehydrogenase E1 component subunit beta: BCKDHB.
  Links Thiamin diphosphate + 4-Methyl-2-oxopentanoate and 3-Methyl-1-hydroxybutyl-ThPP. 4-Methyl-2-oxopentanoate + Thiamin diphosphate <=> 3-Methyl-1-hydroxybutyl-ThPP + CO2 (R07601, EC 1.2.4.4). Catalysed by 2-oxoisovalerate dehydrogenase E1 component subunit alpha: BCKDHA; 2-oxoisovalerate dehydrogenase E1 component subunit beta: BCKDHB.
  Links 3-Methyl-1-hydroxybutyl-ThPP + Enzyme N6-(lipoyl)lysine and Thiamin diphosphate + [Dihydrolipoyllysine-residue (2-methylpropanoyl)transferase] S-(3-methylbutanoyl)dihydrolipoyllysine. 3-Methyl-1-hydroxybutyl-ThPP + Enzyme N6-(lipoyl)lysine <=> [Dihydrolipoyllysine-residue (2-methylpropanoyl)transferase] S-(3-methylbutanoyl)dihydrolipoyllysine + Thiamin diphosphate (R07602, EC 1.2.4.4). Catalysed by 2-oxoisovalerate dehydrogenase E1 component subunit alpha: BCKDHA; 2-oxoisovalerate dehydrogenase E1 component subunit beta: BCKDHB.
  Links Thiamin diphosphate + (S)-3-Methyl-2-oxopentanoic acid and 2-Methyl-1-hydroxybutyl-ThPP. (S)-3-Methyl-2-oxopentanoic acid + Thiamin diphosphate <=> 2-Methyl-1-hydroxybutyl-ThPP + CO2 (R07603, EC 1.2.4.4). Catalysed by 2-oxoisovalerate dehydrogenase E1 component subunit alpha: BCKDHA; 2-oxoisovalerate dehydrogenase E1 component subunit beta: BCKDHB.
  Links 2-Methyl-1-hydroxybutyl-ThPP + Enzyme N6-(lipoyl)lysine and Thiamin diphosphate + [Dihydrolipoyllysine-residue (2-methylpropanoyl)transferase] S-(2-methylbutanoyl)dihydrolipoyllysine. 2-Methyl-1-hydroxybutyl-ThPP + Enzyme N6-(lipoyl)lysine <=> [Dihydrolipoyllysine-residue (2-methylpropanoyl)transferase] S-(2-methylbutanoyl)dihydrolipoyllysine + Thiamin diphosphate (R07604, EC 1.2.4.4). Catalysed by 2-oxoisovalerate dehydrogenase E1 component subunit alpha: BCKDHA; 2-oxoisovalerate dehydrogenase E1 component subunit beta: BCKDHB.
  Thiamin diphosphate + 2-Oxoadipate => 4-Carboxy-1-hydroxybutyryl-ThPP. 2-Oxoadipate + Thiamin diphosphate <=> 4-Carboxy-1-hydroxybutyryl-ThPP + CO2 (R13166, EC 1.2.4.-). Catalysed by 2-oxoadipate dehydrogenase E1 component: DHTKD1 (113922535).
  4-Carboxy-1-hydroxybutyryl-ThPP + Enzyme N6-(lipoyl)lysine <=> [Dihydrolipoyllysine-residue succinyltransferase] S-glutaryldihydrolipoyllysine + Thiamin diphosphate (R13167, EC 1.2.4.-). Catalysed by 2-oxoadipate dehydrogenase E1 component: DHTKD1.
  [Dihydrolipoyllysine-residue succinyltransferase] S-glutaryldihydrolipoyllysine => Enzyme N6-(dihydrolipoyl)lysine + Glutaryl-CoA. Glutaryl-CoA + Enzyme N6-(dihydrolipoyl)lysine <=> CoA + [Dihydrolipoyllysine-residue succinyltransferase] S-glutaryldihydrolipoyllysine (R02571, EC 2.3.1.61). Catalysed by 2-oxoglutarate dehydrogenase E2 component (dihydrolipoamide succinyltransferase): DLST (113909145).
  [Dihydrolipoyllysine-residue succinyltransferase] S-succinyldihydrolipoyllysine => Succinyl-CoA + Enzyme N6-(dihydrolipoyl)lysine. Succinyl-CoA + Enzyme N6-(dihydrolipoyl)lysine <=> CoA + [Dihydrolipoyllysine-residue succinyltransferase] S-succinyldihydrolipoyllysine (R02570, EC 2.3.1.61). Catalysed by 2-oxoglutarate dehydrogenase E2 component (dihydrolipoamide succinyltransferase): DLST.
  (R)-Lipoate => Lipoyl-AMP. ATP + (R)-Lipoate <=> Diphosphate + Lipoyl-AMP (R07770, EC 6.3.1.20). Catalysed by medium-chain acyl-CoA ligase / lipoate-activating enzyme: ACSM1 (113933034).
  Lipoyl-AMP => Enzyme N6-(lipoyl)lysine. Lipoyl-AMP + Lipoyl-carrier protein E2 <=> Enzyme N6-(lipoyl)lysine + AMP (R12450). Catalysed by lipoyltransferase 1: LIPT1.

The pathway described above: Lipoic acid metabolism - Zalophus californianus (California sea lion)
KEGG pathway zca00785
Class: Metabolism > Metabolism of cofactors and vitamins

[Modules complete in this genome]
  Glycine cleavage system (M00621)
  Pyruvate oxidation, pyruvate => acetyl-CoA (M00307)
  Lipoic acid biosynthesis, eukaryotes, octanoyl-ACP => dihydrolipoyl-H (M00882)
  Lipoic acid biosynthesis, animals and bacteria, octanoyl-ACP => dihydrolipoyl-H => dihydrolipoyl-E2 (M00883)
